Protein sumoylation in Heterodermia speciosa

Class: Protein modification. Proteins placed by automatic annotation (unreviewed entries).

Other members. Genes: SIZ1 (HETSPECPRED_000469, A0A8H3ER41), HETSPECPRED_010583 (A0A8H3G341), UBA2 (HETSPECPRED_002175, A0A8H3J3N5)
